One subsystem of EMBL GEMs Maritalea myrionectae DSM 19524, a genome-scale metabolic model of Maritalea myrionectae DSM 19524: 3 reactions and 6 genes.
The model file names no subsystems; reactions are grouped by the subsystem or pathway that their identifiers have in BiGG, VMH, KEGG or MetaCyc, so a group may be only a fragment of its pathway.

reaction | equation | compartment | EC | gene rule | PMID
Acyl-CoA dehydrogenase (butanoyl-CoA) | Crotonoyl-CoA + H+ + NADH => Butanoyl-CoA + NAD+ | cytosol | 1.3.99.2 | WP_027833796.1 or WP_027835634.1 or WP_051213373.1 | -
Acyl-CoA dehydrogenase (hexanoyl-CoA) | H+ + Trans-Hex-2-enoyl-CoA + NADH => Hexanoyl-CoA (n-C6:0CoA) + NAD+ | cytosol | 1.3.1.44 | WP_027833796.1 or WP_027835025.1 or WP_027835634.1 | -
Fatty acid  CoA ligase  tetradecanoate | ATP + CoA + Tetradecanoate (n-C14:0) => AMP + Diphosphate + Tetradecanoyl-CoA (n-C14:0CoA) | cytosol | - | WP_027835026.1 or WP_084634201.1 | -

Subsystem: Fatty Acid Degradation